Glycolysis / Gluconeogenesis - Acidilobus saccharovorans
KEGG pathway asc00010
Organism: Acidilobus saccharovorans (Prokaryotes > Archaea > Thermoproteota > Acidilobus)
Projected from a reference pathway through KEGG orthologs, so not all of it need apply to this organism.
Class: Metabolism > Carbohydrate metabolism

Glycolysis is the process of converting glucose into pyruvate and generating small amounts of ATP (energy) and NADH (reducing power). It is a central pathway that produces important precursor metabolites: six-carbon compounds of glucose-6P and fructose-6P and three-carbon compounds of glycerone-P, glyceraldehyde-3P, glycerate-3P, phosphoenolpyruvate, and pyruvate. Acetyl-CoA, another important precursor metabolite, is produced by oxidative decarboxylation of pyruvate. When the enzyme genes of this pathway are examined in completely sequenced genomes, the reaction steps of three-carbon compounds from glycerone-P to pyruvate form a conserved core module, which is found in almost all organisms and which sometimes contains operon structures in bacterial genomes. Gluconeogenesis is a synthesis pathway of glucose from noncarbohydrate precursors. It is essentially a reversal of glycolysis with minor variations of alternative paths.

Glycolysis, core module involving three-carbon compounds (module M00002, complete in this genome):
(1) Glycerone phosphate <=> D-Glyceraldehyde 3-phosphate. D-Glyceraldehyde 3-phosphate <=> Glycerone phosphate (R01015, EC 5.3.1.1). Catalysed by triosephosphate isomerase (TIM): ASAC_1230.
(2) D-Glyceraldehyde 3-phosphate <=> 3-Phospho-D-glyceroyl phosphate. D-Glyceraldehyde 3-phosphate + Orthophosphate + NAD+ <=> 3-Phospho-D-glyceroyl phosphate + NADH + H+ (R01061, EC 1.2.1.59). Catalysed by glyceraldehyde-3-phosphate dehydrogenase (NAD(P)+) (phosphorylating): ASAC_0892. Alternatively: D-Glyceraldehyde 3-phosphate + Orthophosphate + NADP+ <=> 3-Phospho-D-glyceroyl phosphate + NADPH + H+ (R01063, EC 1.2.1.59). Catalysed by glyceraldehyde-3-phosphate dehydrogenase (NAD(P)+) (phosphorylating): ASAC_0892.
(3) 3-Phospho-D-glyceroyl phosphate <=> 3-Phospho-D-glycerate. ATP + 3-Phospho-D-glycerate <=> ADP + 3-Phospho-D-glyceroyl phosphate (R01512, EC 2.7.2.3). Catalysed by phosphoglycerate kinase: ASAC_1387, ASAC_0891.
- Alternative to steps 2-3: D-Glyceraldehyde 3-phosphate => 3-Phospho-D-glycerate. D-Glyceraldehyde 3-phosphate + H2O + 2 Oxidized ferredoxin <=> 3-Phospho-D-glycerate + 2 H+ + 2 Reduced ferredoxin (R07159, EC 1.2.7.6). Catalysed by glyceraldehyde-3-phosphate dehydrogenase (ferredoxin): ASAC_0245.
(4) 3-Phospho-D-glycerate <=> 2-Phospho-D-glycerate. 2-Phospho-D-glycerate <=> 3-Phospho-D-glycerate (R01518, EC 5.4.2.11, 5.4.2.12). Catalysed by 2,3-bisphosphoglycerate-dependent phosphoglycerate mutase: ASAC_1494; 2,3-bisphosphoglycerate-independent phosphoglycerate mutase: ASAC_1099.
(5) 2-Phospho-D-glycerate <=> Phosphoenolpyruvate. 2-Phospho-D-glycerate <=> Phosphoenolpyruvate + H2O (R00658, EC 4.2.1.11). Catalysed by enolase 1/2/3: ASAC_0832.
(6) Phosphoenolpyruvate => Pyruvate. ATP + Pyruvate <=> ADP + Phosphoenolpyruvate (R00200, EC 2.7.1.40). Catalysed by pyruvate kinase: ASAC_0880.

Glycolysis (Embden-Meyerhof pathway), glucose => pyruvate (module M00001, partly present):
(1) alpha-D-Glucose => alpha-D-Glucose 6-phosphate. ATP + alpha-D-Glucose <=> ADP + alpha-D-Glucose 6-phosphate (R01786, EC 2.7.1.2). Catalysed by glucokinase: ASAC_0878.
(2) alpha-D-Glucose 6-phosphate <=> D-Fructose 6-phosphate (R13199, EC 5.3.1.9). Catalysed by glucose/mannose-6-phosphate isomerase: ASAC_1207.
(3) D-Fructose 6-phosphate => D-Fructose 1,6-bisphosphate. Reaction R00756 or R05805. No gene is listed for this step.
(4) D-Fructose 1,6-bisphosphate <=> Glycerone phosphate + D-Glyceraldehyde 3-phosphate (R01068, EC 4.1.2.13). Catalysed by fructose 1,6-bisphosphate aldolase/phosphatase: ASAC_1229; fructose-bisphosphate aldolase, class I: ASAC_0029.
(5) Glycerone phosphate <=> D-Glyceraldehyde 3-phosphate. Reaction R01015 (ASAC_1230), as in step 1 of module M00002.
(6) D-Glyceraldehyde 3-phosphate <=> 3-Phospho-D-glyceroyl phosphate. Reaction R01061 (ASAC_0892), as in step 2 of module M00002. Alternatively: Reaction R01063 (ASAC_0892), as in step 2 of module M00002.
(7) 3-Phospho-D-glyceroyl phosphate <=> 3-Phospho-D-glycerate. Reaction R01512 (ASAC_1387, ASAC_0891), as in step 3 of module M00002.
- Alternative to steps 6-7: D-Glyceraldehyde 3-phosphate => 3-Phospho-D-glycerate. Reaction R07159 (ASAC_0245), as in the alternative to steps 2-3 of module M00002.
(8) 3-Phospho-D-glycerate <=> 2-Phospho-D-glycerate. Reaction R01518 (ASAC_1494, ASAC_1099), as in step 4 of module M00002.
(9) 2-Phospho-D-glycerate <=> Phosphoenolpyruvate. Reaction R00658 (ASAC_0832), as in step 5 of module M00002.
(10) Phosphoenolpyruvate => Pyruvate. Reaction R00200 (ASAC_0880), as in step 6 of module M00002.

Further reactions:
- D-Fructose 1,6-bisphosphate => D-Fructose 6-phosphate. D-Fructose 1,6-bisphosphate + H2O <=> D-Fructose 6-phosphate + Orthophosphate (R00762, EC 3.1.3.11). Catalysed by fructose 1,6-bisphosphate aldolase/phosphatase: ASAC_1229.
- Pyruvate <=> Acetyl-CoA. 2 Reduced ferredoxin + Acetyl-CoA + CO2 + 2 H+ <=> 2 Oxidized ferredoxin + Pyruvate + CoA (R01196, EC 1.2.7.1, 1.2.7.11). Catalysed by pyruvate ferredoxin oxidoreductase alpha subunit: ASAC_0098, ASAC_1054; pyruvate ferredoxin oxidoreductase beta subunit: ASAC_0099, ASAC_1053; pyruvate ferredoxin oxidoreductase delta subunit: ASAC_0097, ASAC_1055; pyruvate ferredoxin oxidoreductase gamma subunit: ASAC_0096, ASAC_1056; 2-oxoglutarate/2-oxoacid ferredoxin oxidoreductase subunit alpha: ASAC_0875, ASAC_1291; 2-oxoglutarate/2-oxoacid ferredoxin oxidoreductase subunit beta: ASAC_0874, ASAC_1292.
- Enzyme N6-(dihydrolipoyl)lysine <=> Enzyme N6-(lipoyl)lysine. Enzyme N6-(dihydrolipoyl)lysine + NAD+ <=> Enzyme N6-(lipoyl)lysine + NADH + H+ (R07618, EC 1.8.1.4). Catalysed by dihydrolipoyl dehydrogenase: ASAC_1063, ASAC_1371.
- alpha-D-Glucose <=> beta-D-Glucose (R01602, EC 5.1.3.3). Catalysed by aldose 1-epimerase: ASAC_0461.
- beta-D-Glucose => beta-D-Glucose 6-phosphate. ATP + beta-D-Glucose <=> ADP + beta-D-Glucose 6-phosphate (R01600, EC 2.7.1.2). Catalysed by glucokinase: ASAC_0878.
- alpha-D-Glucose 6-phosphate <=> beta-D-Glucose 6-phosphate (R02739, EC 5.3.1.9). Catalysed by glucose/mannose-6-phosphate isomerase: ASAC_1207.
- alpha-D-Glucose 6-phosphate <=> beta-D-Fructose 6-phosphate (R02740, EC 5.3.1.9). Catalysed by glucose/mannose-6-phosphate isomerase: ASAC_1207.
- D-Glyceraldehyde 3-phosphate => 3-Phospho-D-glycerate. D-Glyceraldehyde 3-phosphate + NADP+ + H2O <=> 3-Phospho-D-glycerate + NADPH + H+ (R01058, EC 1.2.1.90). Catalysed by glyceraldehyde-3-phosphate dehydrogenase [NAD(P)+]: ASAC_1423.
- D-Glyceraldehyde 3-phosphate => 3-Phospho-D-glycerate. D-Glyceraldehyde 3-phosphate + NAD+ + H2O <=> 3-Phospho-D-glycerate + NADH + H+ (R10860, EC 1.2.1.90). Catalysed by glyceraldehyde-3-phosphate dehydrogenase [NAD(P)+]: ASAC_1423.
- Pyruvate <=> Phosphoenolpyruvate. ATP + Pyruvate + Orthophosphate <=> AMP + Phosphoenolpyruvate + Diphosphate (R00206, EC 2.7.9.1). Catalysed by pyruvate, orthophosphate dikinase: ASAC_0739.
- Acetyl-CoA => Acetate. ATP + Acetate + CoA <=> ADP + Acetyl-CoA + Orthophosphate (R00229, EC 6.2.1.13). Catalysed by acetate---CoA ligase (ADP-forming): ASAC_1210.
- Acetate => Acetyl-CoA. ATP + Acetate + CoA <=> AMP + Diphosphate + Acetyl-CoA (R00235, EC 6.2.1.1). Catalysed by acetyl-CoA synthetase: ASAC_0597, ASAC_0539, ASAC_0997, ASAC_1260.
- D-Glucose 1-phosphate <=> alpha-D-Glucose 6-phosphate (R00959, EC 5.4.2.2). Catalysed by phosphomannomutase / phosphoglucomutase: ASAC_0747.

Compounds on the reference map, across all species:
Pyruvate; Acetyl-CoA; D-Glucose; Acetate; Oxaloacetate; Thiamin diphosphate; Phosphoenolpyruvate; Acetaldehyde; D-Fructose 6-phosphate; D-Glucose 1-phosphate; Glycerone phosphate; D-Glyceraldehyde 3-phosphate; (S)-Lactate; 3-Phospho-D-glycerate; beta-D-Glucose; 3-Phospho-D-glyceroyl phosphate; alpha-D-Glucose; D-Fructose 1,6-bisphosphate; Ethanol; 2-Phospho-D-glycerate; alpha-D-Glucose 6-phosphate; 2,3-Bisphospho-D-glycerate; beta-D-Glucose 6-phosphate; Salicin; 2-(alpha-Hydroxyethyl)thiamine diphosphate; Arbutin; Arbutin 6-phosphate; Salicin 6-phosphate; Enzyme N6-(lipoyl)lysine; Enzyme N6-(dihydrolipoyl)lysine; [Dihydrolipoyllysine-residue acetyltransferase] S-acetyldihydrolipoyllysine

Modules complete in this genome:
- Glycolysis, core module involving three-carbon compounds (M00002)
- Pyruvate oxidation, pyruvate => acetyl-CoA (M00307)

Related pathways:
- Citrate cycle (TCA cycle); Pentose phosphate pathway; Starch and sucrose metabolism; Pyruvate metabolism; Propanoate metabolism; Carbon fixation by Calvin cycle
